Phagosome - Phaeoacremonium minimum
KEGG pathway tmn04145
Organism: Phaeoacremonium minimum (Eukaryotes > Fungi > Ascomycetes > Sordariomycetes)
Projected from a reference pathway through KEGG orthologs, so not all of it need apply to this organism.
Class: Cellular Processes > Transport and catabolism

Interactions and regulation (reference wiring, genes placed by orthology):
  Key: -> activation, -| inhibition, => induced expression, =| repressed expression, --- binding, -+- dissociation, ..> indirect effect, -/- lost interaction, ... state change.
  UCRPA7_8479 [RAB5B] --- UCRPA7_4879 [PIK3C3]
  the complex of UCRPA7_1371 [DYNC1H]/UCRPA7_7190 [DYNC1I]/UCRPA7_4816 [DYNC1LI] + UCRPA7_5292 [RAB7A] --- the complex of UCRPA7_7230 [TUBA]/UCRPA7_7502 [TUBA] + UCRPA7_1059 [TUBB]
  UCRPA7_7230 [TUBA]/UCRPA7_7502 [TUBA] --- UCRPA7_1059 [TUBB]

Genes:
  UCRPA7_7820: putative protein transport protein sec22 protein [K08517]
  UCRPA7_8479: putative rab5-like protein ypt5 protein [K07888]
  UCRPA7_4879: putative phosphatidylinositol 3-kinase catalytic subunit protein [K00914; EC 2.7.1.137]
  UCRPA7_4736: putative vacuolar protein sorting-associated protein 27 protein [K12182]
  UCRPA7_4950: putative vacuolar atp synthase catalytic subunit a protein [K02145; EC 7.1.2.2]
  UCRPA7_5133: putative vacuolar atp synthase subunit b protein [K02147]
  UCRPA7_7582: putative vacuolar atp synthase subunit c 1 protein [K02148]
  UCRPA7_5419: putative vacuolar atp synthase subunit e protein [K02150]
  UCRPA7_6870: putative vacuolar atp synthase subunit f protein [K02151]
  UCRPA7_5966: putative vacuolar atpase protein [K02152]
  UCRPA7_8242: putative vacuolar atp synthase 98 kda subunit protein [K02154]
  UCRPA7_1046: putative vacuolar atp synthase subunit d protein [K02146]
  UCRPA7_6707: putative vacuolar atp synthase subunit h protein [K02144]
  UCRPA7_1699: putative vacuolar atp synthase 16 kda proteolipid subunit protein [K02155]
  UCRPA7_3453: putative vacuolar atp synthase 16 kda proteolipid subunit protein [K02155]
  UCRPA7_4870: putative vacuolar atp synthase 16 kda proteolipid subunit 2 protein [K02155]
  UCRPA7_3007: putative vacuolar atp synthase subunit c protein [K03661]
  UCRPA7_6588: putative vacuolar fusion protein mon1 protein [K20195]
  UCRPA7_5292: putative ras-like protein rab7 protein [K07897; EC 3.6.5.2]
  UCRPA7_1371: putative dynein heavy chain protein [K10413]
  UCRPA7_7190: putative cytoplasmic dynein 1 intermediate chain 2 protein [K10415]
  UCRPA7_4816: putative dynein light intermediate chain protein [K10416]
  UCRPA7_5948: putative dynein light chain protein [K10418]
  UCRPA7_5406: hypothetical protein [K10419]
  UCRPA7_8230: putative dynactin ro-3 protein [K04648]
  UCRPA7_6634: putative dynactin arp1 p62 subunit ro2 protein [K10426]
  UCRPA7_286: putative dynactin subunit 5 protein [K10427]
  UCRPA7_1884: putative actin-like protein [K16575]
  UCRPA7_7230: putative tubulin alpha chain protein [K07374]
  UCRPA7_7502: putative tubulin alpha-b chain protein [K07374]
  UCRPA7_1059: putative tubulin beta chain protein [K07375]
  UCRPA7_4091: putative spx domain-containing protein [K20183]
  UCRPA7_8186: putative vacuolar membrane protein [K20179]
  UCRPA7_8071: putative vacuolar assembly protein [K20184]
  UCRPA7_5324: putative vacuolar protein sorting-associated protein [K20180]
  UCRPA7_1700: putative vacuolar membrane protein pep3 protein [K20181]
  UCRPA7_6529: putative vacuolar protein sorting-associated protein 33a protein [K20182]
  UCRPA7_6125: putative 1-phosphatidylinositol-3-phosphate 5-kinase fab1 protein [K00921; EC 2.7.1.150]
  UCRPA7_1293: putative vacuolar sorting receptor protein [K10089]
  UCRPA7_5784: putative protein transport protein sec61 alpha subunit protein [K10956]
  UCRPA7_3683: putative translocon protein sec61beta protein [K09481]
  UCRPA7_2821: putative protein transporter sec61 subunit gamma protein [K07342]
  UCRPA7_7724: putative calcium-binding protein precursor cnx1 protein [K08054]
  UCRPA7_1472: putative nadph oxidase isoform 2 protein [K21421; EC 1.-.-.-]
  UCRPA7_2833: putative rho gtpase protein [K04392]
  UCRPA7_3645: putative autophagy protein [K08334]
  UCRPA7_8607: putative uv radiation resistance protein [K21249]
  UCRPA7_4087: putative autophagic death protein aut7 idi- protein [K08341]
  UCRPA7_6282: putative autophagy protein 5 protein [K08339]
  UCRPA7_2729: putative ubiquitin-like protein atg12 protein [K08336]
  UCRPA7_5172: putative autophagy-related protein 7 protein [K08337]
  UCRPA7_4044: putative autophagocytosis protein [K08343]
  UCRPA7_7887: putative vesicle-associated membrane protein 725 protein [K08515]
  UCRPA7_1003: putative hydrogen voltage-gated channel 1 protein [K22644]
  UCRPA7_3867: putative repressible alkaline phosphatase precursor protein [K01077; EC 3.1.3.1]
  UCRPA7_8801: putative alkaline phosphatase protein [K01077; EC 3.1.3.1]
